L-lysine biosynthesis via DAP pathway in Megamonas hypermegale

Class: Amino-acid biosynthesis. Proteins placed by automatic annotation (unreviewed entries).

Sub-pathway: (S)-tetrahydrodipicolinate from L-aspartate
Step 1 of 4: aspartate kinase (EC 2.7.2.4). Genes: lysC (SAMEA4364220_00873, A0A239TJR2)
  L-aspartate + ATP = 4-phospho-L-aspartate + ADP [RHEA:23776]
Step 2 of 4: aspartate-semialdehyde dehydrogenase (EC 1.2.1.11). Genes: asd (SAMEA4364220_00137, A0A239TB39)
  L-aspartate 4-semialdehyde + phosphate + NADP(+) = 4-phospho-L-aspartate + NADPH + H(+) [RHEA:24284]
Step 3 of 4: 4-hydroxy-tetrahydrodipicolinate synthase (EC 4.3.3.7). Genes: dapA (SAMEA4364220_00808, A0A239TIR8)
  L-aspartate 4-semialdehyde + pyruvate = (2S,4S)-4-hydroxy-2,3,4,5-tetrahydrodipicolinate + H2O + H(+) [RHEA:34171]
Step 4 of 4: 4-hydroxy-tetrahydrodipicolinate reductase (EC 1.17.1.8). Genes: dapB (SAMEA4364220_00136, A0A239TAG1)
  (S)-2,3,4,5-tetrahydrodipicolinate + NAD(+) + H2O = (2S,4S)-4-hydroxy-2,3,4,5-tetrahydrodipicolinate + NADH + H(+) [RHEA:35323]
  (S)-2,3,4,5-tetrahydrodipicolinate + NADP(+) + H2O = (2S,4S)-4-hydroxy-2,3,4,5-tetrahydrodipicolinate + NADPH + H(+) [RHEA:35331]

Sub-pathway: LL-2,6-diaminopimelate from (S)-tetrahydrodipicolinate (aminotransferase route)
Step 1 of 1: LL-diaminopimelate aminotransferase (EC 2.6.1.83). Genes: dapL (SAMEA4364220_00544, A0A239TF37)
  (2S,6S)-2,6-diaminopimelate + 2-oxoglutarate = (S)-2,3,4,5-tetrahydrodipicolinate + L-glutamate + H2O + H(+) [RHEA:23988]

Sub-pathway: DL-2,6-diaminopimelate from LL-2,6-diaminopimelate
Step 1 of 1: diaminopimelate epimerase (EC 5.1.1.7). Genes: dapF_1 (SAMEA4364220_00458, A0A239TDA5), dapF_2 (SAMEA4364220_00569, A0A239THZ9)
  (2S,6S)-2,6-diaminopimelate = meso-2,6-diaminopimelate [RHEA:15393]

Sub-pathway: L-lysine from DL-2,6-diaminopimelate
Step 1 of 1: diaminopimelate decarboxylase (EC 4.1.1.20). Genes: lysA (SAMEA4364220_01243, A0A239TQS7)
  meso-2,6-diaminopimelate + H(+) = L-lysine + CO2 [RHEA:15101]
